L-methionine biosynthesis via salvage pathway in Rotaria magnacalcarata

Class: Amino-acid biosynthesis. Proteins placed by automatic annotation (unreviewed entries).

Sub-pathway: L-methionine from S-methyl-5-thio-alpha-D-ribose 1-phosphate
Step 1 of 6: S-methyl-5-thioribose-1-phosphate isomerase (EC 5.3.1.23). Genes: OVN521_LOCUS10369 (A0A816NK29), OVN521_LOCUS2162 (A0A816YC12)
  5-(methylsulfanyl)-alpha-D-ribose 1-phosphate = 5-(methylsulfanyl)-D-ribulose 1-phosphate [RHEA:19989]
Step 5 of 6: acireductone dioxygenase (Fe(2+)-requiring) (EC 1.13.11.54). Genes: OVN521_LOCUS36220 (A0A820QKT4)
  1,2-dihydroxy-5-(methylsulfanyl)pent-1-en-3-one + O2 = 4-methylsulfanyl-2-oxobutanoate + formate + 2 H(+) [RHEA:24504]
Step 5 of 6: acireductone dioxygenase (Fe(2+)-requiring) (EC 1.13.11.54); acireductone dioxygenase (Ni(2+)-requiring) (EC 1.13.11.53). Genes: OVN521_LOCUS4295 (A0A819CA27)
  1,2-dihydroxy-5-(methylsulfanyl)pent-1-en-3-one + O2 = 4-methylsulfanyl-2-oxobutanoate + formate + 2 H(+) [RHEA:24504]
  1,2-dihydroxy-5-(methylsulfanyl)pent-1-en-3-one + O2 = 3-(methylsulfanyl)propanoate + CO + formate + 2 H(+) [RHEA:14161]

Not placed at a step:
Other members. Genes: OVN521_LOCUS28752 (A0A816MC59)
